# Biosynthesis of unsaturated fatty acids - Cronobacter turicensis
KEGG pathway ctu01040
Organism: Cronobacter turicensis (Prokaryotes > Bacteria > Enterobacteria > Cronobacter)
Genes are placed on KEGG's reference pathway by orthology. The organism may not use every step.
Class: Metabolism > Lipid metabolism

[Reactions]
- Palmitoyl-CoA => Hexadecanoic acid. Palmitoyl-CoA + H2O <=> CoA + Hexadecanoic acid (R01274, EC 3.1.2.2, 3.1.2.20, 3.1.2.-). Catalysed by acyl-CoA thioesterase I: tesA (CTU_11000); acyl-CoA thioesterase II: tesB (CTU_10410); acyl-CoA thioesterase: yciA (CTU_23680).
